External stimuli response > light > UV-A/blue light > phototropin-mediated photoperception > phototropin photoreceptor
Salvia bowleyana, MapMan bin assignment (PLAZA 5.0)

Identifier: 26.1.2.2.1
Parent bin: External stimuli response > light > UV-A/blue light > phototropin-mediated photoperception

Genes assigned to this bin (2):
- SalBow3G2698
- SalBow4G1096
